One subsystem of AGORA2 Lachnospiraceae nov ERR1022433, a genome-scale metabolic model of Lachnospiraceae nov ERR1022433, version 2.01: 3 reactions and 6 genes.
Reactions are grouped by the subsystem they have in other AGORA2 strains.

reaction | equation | compartment | EC | gene rule | PMID
Glucosyltransferase IV, reversible | phosphate + Sucrose <=> D-Fructose + D-Glucose 1-phosphate | cytoplasm | 2.4.1.- | ERR1022433.contigs.RAST.CDS.2225 or ERR1022433.contigs.RAST.CDS.3383 | -
3-deoxy-manno-octulosonate-8-phosphatase | H2O + 3-Deoxy-D-manno-octulosonate 8-phosphate => 3-Deoxy-D-manno-2-octulosonate + phosphate | cytoplasm | 3.1.3.45 | ERR1022433.contigs.RAST.CDS.821 | -
dTDP-4-dehydrorhamnose reductase, reversible | dTDP-4-dehydro-6-deoxy-L-mannose(2-) + H+ + NADPH <=> dTDP-L-rhamnose + NADP+ | cytoplasm | 1.1.1.133 | ERR1022433.contigs.RAST.CDS.4244 or ERR1022433.contigs.RAST.CDS.3482 or ERR1022433.contigs.RAST.CDS.1124 | -

Subsystem: Lipopolysaccharide biosynthesis